One subsystem of Gut microbiome atlas model msp_0688, a genome-scale metabolic model of unclassified Lachnospiraceae (metagenomic species pangenome msp_0688): 17 reactions.
The model file names no subsystems; reactions are grouped by the subsystem or pathway that their identifiers have in BiGG, VMH, KEGG or MetaCyc, so a group may be only a fragment of its pathway.

- ATP + L-Aspartate + H+ <-> ADP + 4-Phospho-L-aspartate in the cytosol. ATP:L-aspartate 4-phosphotransferase (EC 2.7.2.4), no gene assigned.
- NADP + Phosphate + L-Aspartate4-semialdehyde <-> NADPH + 4-Phospho-L-aspartate in the cytosol. L-Aspartate-4-semialdehyde:NADP+ oxidoreductase (phosphorylating) (EC 1.2.1.11), no gene assigned.
- H2O + Cystathionine <-> NH3 + L-Cysteine + 2-Oxobutyrate in the cytosol. L-Cystathionine Lysteine-lyase (deaminating) (EC 4.4.1.1), no gene assigned.
- H2O + O-Phospho-L-homoserine -> Phosphate + H+ + L-Threonine in the cytosol. O-Phospho-L-homoserine phospho-lyase (adding water) (EC 4.2.3.1, 4.2.99.2), no gene assigned.
- L-Threonine -> NH3 + 2-Oxobutyrate in the cytosol. L-threonine ammonia-lyase (EC 4.3.1.19), no gene assigned.
- L-Allothreonine -> Glycine + Acetaldehyde in the cytosol. L-Allothreonine acetaldehyde-lyase (EC 4.1.2.5), no gene assigned.
- 2-Oxoglutarate + Glycine <-> L-Glutamate + Glyoxalate in the cytosol. Glycine:2-oxoglutarate aminotransferase (EC 2.6.1.4), no gene assigned.
- 2-Oxoglutarate + phosphoserine <-> L-Glutamate + 3-Phosphonooxypyruvate in the cytosol. 3-Phosphoserine:2-oxoglutarate aminotransferase (EC 2.6.1.52), no gene assigned.
- L-Glutamate + L-Aspartate4-semialdehyde <-> 2-Oxoglutarate + L-2,4-Diaminobutyrate in the cytosol. L-2,4-diaminobutyrate:2-oxoglutarate 4-aminotransferase (EC 2.6.1.76), no gene assigned.
- NADH + H+ + 3-Phosphonooxypyruvate -> NAD + 3-Phosphoglycerate in the cytosol. 3-Phospho-D-glycerate:NAD+ 2-oxidoreductase (EC 1.1.1.95), no gene assigned.
- Glyoxalate + L-Serine <-> Glycine + Hydroxypyruvate in the cytosol. L-Serine:glyoxylate aminotransferase (EC 2.6.1.45), no gene assigned.
- Glycine + Acetaldehyde -> L-Threonine in the cytosol. L-Threonine acetaldehyde-lyase (EC 4.1.2.5), no gene assigned.
- H2O + Glycine + 5-10-Methylenetetrahydrofolate <-> L-Serine + Tetrahydrofolate in the cytosol. 5,10-Methylenetetrahydrofolate:glycine hydroxymethyltransferase (EC 2.1.2.1), no gene assigned.
- L-Serine -> NH3 + Pyruvate in the cytosol. L-serine ammonia-lyase (EC 4.2.1.13, 4.3.1.15, 4.3.1.17, 4.3.1.19), no gene assigned.
- Pyruvate + L-Serine <-> L-Alanine + Hydroxypyruvate in the cytosol. L-Serine:pyruvate aminotransferase (EC 2.6.1.51), no gene assigned.
- L-Serine + Indoleglycerol phosphate -> H2O + L-Tryptophan + Glyceraldehyde3-phosphate in the cytosol. L-Serine hydro-lyase (adding indoleglycerol-phosphate) (EC 4.2.1.20), no gene assigned.
- NAD + Dihydrolipolprotein <-> NADH + H+ + Lipoylprotein in the cytosol. dihydrolipoylprotein:NAD+ oxidoreductase (EC 1.8.1.4), no gene assigned.

Subsystem: Glycine, serine and threonine metabolism